One subsystem of AGORA2 Bifidobacterium kashiwanohense DSM 21854, a genome-scale metabolic model of Bifidobacterium kashiwanohense DSM 21854, version 2.01: 146 reactions and 79 genes.

- (S)-propane-1,2-diol [extracellular space] <-> (S)-propane-1,2-diol [cytosol]. S-Propane-1,2-diol facilitated transport, no gene assigned.
- meso-2,6-Diaminoheptanedioate [extracellular space] + proton [extracellular space] <-> meso-2,6-Diaminoheptanedioate [cytosol] + proton [cytosol]. meso-2,6-Diaminoheptanedioate transport via proton symport, reversible, no gene assigned.
- 2-Demethylmenaquinone 8 [extracellular space] + ATP [cytosol] + Water [cytosol] -> 2-Demethylmenaquinone 8 [cytosol] + ADP [cytosol] + proton [cytosol] + hydrogenphosphate [cytosol]. 2-Demethylmenaquinone 8 uptake via ABC transporter, no gene assigned.
- L-dopa [extracellular space] + proton [extracellular space] -> L-dopa [cytosol] + proton [cytosol]. L-Dopa transport in via proton symport, no gene assigned.
- 4-Aminobenzoate [extracellular space] + proton [extracellular space] -> 4-Aminobenzoate [cytosol] + proton [cytosol]. 4-aminobenzoic acid transport via proton symport, no gene assigned.
- 5-hydroxy-L-tryptophan [extracellular space] + proton [extracellular space] -> 5-hydroxy-L-tryptophan [cytosol] + proton [cytosol]. L-Dopa transport in via proton symport, no gene assigned.
- Acetaldehyde [extracellular space] <-> Acetaldehyde [cytosol]. Acetaldehyde Reversible Transport, no gene assigned.
- N-acetyl-D-glucosamine [extracellular space] + Phosphoenolpyruvate [cytosol] -> N-acetyl-D-glucosamine 6-phosphate(2-) [cytosol] + Pyruvate [cytosol]. N-Acetyl-D-glucosamine transport via PEP:Pyr PTS (EC 2.7.1.69), encoded by g.239945.CDS.1158 and g.239945.CDS.1380 and unknown genes.
- Acetate [extracellular space] <-> Acetate [cytosol]. acetate transporter, no gene assigned.
- Adenine [extracellular space] + proton [extracellular space] -> Adenine [cytosol] + proton [cytosol]. adenine transport in via proton symport, no gene assigned.
- L-alanyl-L-aspartate [extracellular space] + ATP [cytosol] + Water [cytosol] -> ADP [cytosol] + L-alanyl-L-aspartate [cytosol] + proton [cytosol] + hydrogenphosphate [cytosol]. L-alanyl-L-aspartate transport via ABC system, encoded by (g.239945.CDS.893 or g.239945.CDS.508) or g.239945.CDS.399 or (g.239945.CDS.491 or g.239945.CDS.882 or g.239945.CDS.326 or g.239945.CDS.1717) or (g.239945.CDS.666 or g.239945.CDS.321).
- L-alanyl-L-glutamine [extracellular space] + ATP [cytosol] + Water [cytosol] -> ADP [cytosol] + L-alanyl-L-glutamine [cytosol] + proton [cytosol] + hydrogenphosphate [cytosol]. L-alanyl-L-glutamine transport via ABC system, encoded by (g.239945.CDS.893 or g.239945.CDS.508) or g.239945.CDS.399 or (g.239945.CDS.882 or g.239945.CDS.1717 or g.239945.CDS.326 or g.239945.CDS.491) or (g.239945.CDS.666 or g.239945.CDS.321).
- L-alanyl-L-glutamate [extracellular space] + ATP [cytosol] + Water [cytosol] -> ADP [cytosol] + L-alanyl-L-glutamate [cytosol] + proton [cytosol] + hydrogenphosphate [cytosol]. L-alanyl-L-glutamate transport via ABC system, encoded by (g.239945.CDS.893 or g.239945.CDS.508) or g.239945.CDS.399 or (g.239945.CDS.882 or g.239945.CDS.326 or g.239945.CDS.1717 or g.239945.CDS.491) or (g.239945.CDS.666 or g.239945.CDS.321).
- L-alanylglycine [extracellular space] + ATP [cytosol] + Water [cytosol] -> ADP [cytosol] + L-alanylglycine [cytosol] + proton [cytosol] + hydrogenphosphate [cytosol]. L-alanylglycine transport via ABC system, encoded by (g.239945.CDS.508 or g.239945.CDS.893) or g.239945.CDS.399 or (g.239945.CDS.491 or g.239945.CDS.326 or g.239945.CDS.1717 or g.239945.CDS.882) or (g.239945.CDS.321 or g.239945.CDS.666).
- L-alanyl-L-histidine [extracellular space] + ATP [cytosol] + Water [cytosol] -> ADP [cytosol] + L-alanyl-L-histidine [cytosol] + proton [cytosol] + hydrogenphosphate [cytosol]. L-alanyl-L-histidine transport via ABC system, encoded by (g.239945.CDS.508 or g.239945.CDS.893) or g.239945.CDS.399 or (g.239945.CDS.1717 or g.239945.CDS.326 or g.239945.CDS.882 or g.239945.CDS.491) or (g.239945.CDS.666 or g.239945.CDS.321).
- L-alanyl-L-leucine [extracellular space] + ATP [cytosol] + Water [cytosol] -> ADP [cytosol] + L-alanyl-L-leucine [cytosol] + proton [cytosol] + hydrogenphosphate [cytosol]. L-alanyl-L-leucine transport via ABC system, encoded by (g.239945.CDS.508 or g.239945.CDS.893) or g.239945.CDS.399 or (g.239945.CDS.882 or g.239945.CDS.326 or g.239945.CDS.1717 or g.239945.CDS.491) or (g.239945.CDS.666 or g.239945.CDS.321).
- L-alanyl-L-threonine [extracellular space] + ATP [cytosol] + Water [cytosol] -> ADP [cytosol] + L-alanyl-L-threonine [cytosol] + proton [cytosol] + hydrogenphosphate [cytosol]. L-alanyl-L-threonine transport via ABC system, encoded by (g.239945.CDS.893 or g.239945.CDS.508) or g.239945.CDS.399 or (g.239945.CDS.491 or g.239945.CDS.326 or g.239945.CDS.1717 or g.239945.CDS.882) or (g.239945.CDS.666 or g.239945.CDS.321).
- L-alanine [extracellular space] + proton [extracellular space] <-> L-alanine [cytosol] + proton [cytosol]. L-Alanine Reversible Transport via Proton Symport, no gene assigned.
- Allantoin [extracellular space] + proton [extracellular space] <-> Allantoin [cytosol] + proton [cytosol]. Allatoin transport in via proton symport, encoded by g.239945.CDS.773.
- Arbutin [extracellular space] + Phosphoenolpyruvate [cytosol] -> Arbutin 6-phosphate [cytosol] + Pyruvate [cytosol]. arbutin transport via PEP:Pyr PTS, encoded by g.239945.CDS.409 and g.239945.CDS.1380 and g.239945.CDS.1158 and g.239945.CDS.409 and g.239945.CDS.409.
- L-arabinose [extracellular space] + ATP [cytosol] + Water [cytosol] -> ADP [cytosol] + L-arabinose [cytosol] + proton [cytosol] + hydrogenphosphate [cytosol]. L-arabinose transport via ABC system (EC 3.6.3.17), encoded by ((g.239945.CDS.1682 or g.239945.CDS.575 or g.239945.CDS.1280 or g.239945.CDS.1522 or g.239945.CDS.1488 or g.239945.CDS.1020) and (g.239945.CDS.1667 or g.239945.CDS.1439 or g.239945.CDS.1846 or g.239945.CDS.1419) and (g.239945.CDS.1892 or g.239945.CDS.1392 or g.239945.CDS.1586 or g.239945.CDS.1002)) or (g.239945.CDS.1542 or g.239945.CDS.1137) or g.239945.CDS.984 or g.239945.CDS.1767.
- L-asparagine [extracellular space] + proton [extracellular space] <-> L-asparagine [cytosol] + proton [cytosol]. L-asparagine reversible transport via proton symport, no gene assigned.
- L-aspartate [extracellular space] + proton [extracellular space] <-> L-aspartate [cytosol] + proton [cytosol]. L-aspartate reversible transport via proton symport, no gene assigned.
- ATP [cytosol] + Biotin [extracellular space] + Water [cytosol] -> ADP [cytosol] + Biotin [cytosol] + proton [cytosol] + hydrogenphosphate [cytosol]. Biotin transport via ABC system, encoded by g.239945.CDS.1484.
- calcium(2+) [extracellular space] + proton [cytosol] -> calcium(2+) [cytosol] + proton [extracellular space]. Calcium transport via proton antiport, irreversible, no gene assigned.
- ATP [cytosol] + Cadmium [cytosol] + Water [cytosol] -> ADP [cytosol] + Cadmium [extracellular space] + proton [cytosol] + hydrogenphosphate [cytosol]. cadmium transport out via ABC system (EC 3.6.3.3, 3.6.3.46), encoded by g.239945.CDS.1535 or g.239945.CDS.786 or g.239945.CDS.1316.
- Cadmium [cytosol] + proton [extracellular space] + potassium [extracellular space] <-> Cadmium [extracellular space] + proton [cytosol] + potassium [cytosol]. cadmium transport out via antiport, reversible, encoded by g.239945.CDS.312.
- potassium [extracellular space] <-> potassium [cytosol]. potassium transport via uniport reversible (facilitated diffusion), no gene assigned.
- proton [extracellular space] + potassium [cytosol] -> proton [cytosol] + potassium [extracellular space]. potassium proton antiporter irreversible, encoded by g.239945.CDS.1377 or g.239945.CDS.1266.
- proton [extracellular space] + potassium [extracellular space] + Zinc [cytosol] <-> proton [cytosol] + potassium [cytosol] + Zinc [extracellular space]. Zinc transport out via antiport, encoded by g.239945.CDS.312.
- ATP [cytosol] + Water [cytosol] + Zinc [extracellular space] -> ADP [cytosol] + proton [cytosol] + hydrogenphosphate [cytosol] + Zinc [cytosol]. zinc transport via ABC system (EC 3.6.3.5), encoded by g.239945.CDS.802 and g.239945.CDS.187 and (g.239945.CDS.1506 or g.239945.CDS.937).
- ATP [cytosol] + cellobiose [extracellular space] + Water [cytosol] -> ADP [cytosol] + cellobiose [cytosol] + proton [cytosol] + hydrogenphosphate [cytosol]. Cellobiose transport via ATP transporter, no gene assigned.
- ATP [cytosol] + L-cysteinylglycine [extracellular space] + Water [cytosol] -> ADP [cytosol] + L-cysteinylglycine [cytosol] + proton [cytosol] + hydrogenphosphate [cytosol]. L-cysteinylglycine transport via ABC system, encoded by (g.239945.CDS.893 or g.239945.CDS.508) or g.239945.CDS.399 or (g.239945.CDS.491 or g.239945.CDS.326 or g.239945.CDS.1717 or g.239945.CDS.882) or (g.239945.CDS.666 or g.239945.CDS.321).
- Carbon dioxide [extracellular space] <-> Carbon dioxide [cytosol]. CO2 Transporter via Diffusion, no gene assigned.
- Co2+ [cytosol] <-> Co2+ [extracellular space]. cobalt transport in/out via permease (no H+), encoded by g.239945.CDS.1301.
- cytosine [extracellular space] + proton [extracellular space] -> cytosine [cytosol] + proton [cytosol]. cytosine transport in via proton symport, encoded by g.239945.CDS.773.
- L-cysteine [extracellular space] + proton [extracellular space] <-> L-cysteine [cytosol] + proton [cytosol]. L-cysteine reversible transport via proton symport, no gene assigned.
- ATP [cytosol] + Dextrin [extracellular space] + Water [cytosol] -> ADP [cytosol] + Dextrin [cytosol] + proton [cytosol] + hydrogenphosphate [cytosol]. Dextrin uptake via ABC transporter, no gene assigned.
- Dopamine [cytosol] + proton [cytosol] -> Dopamine [extracellular space] + proton [extracellular space]. Dopamine transport out via proton symport, no gene assigned.
- ATP [cytosol] + 2-deoxy-D-ribose [extracellular space] + Water [cytosol] -> ADP [cytosol] + 2-deoxy-D-ribose [cytosol] + proton [cytosol] + hydrogenphosphate [cytosol]. Deoxyribose transport via ABC system, encoded by g.239945.CDS.1622 and unknown gene and g.239945.CDS.1462 and unknown gene.
- Ethanol [extracellular space] + proton [extracellular space] <-> Ethanol [cytosol] + proton [cytosol]. ethanol reversible transport via proton symport, no gene assigned.
- ATP [cytosol] + Fe2+ [extracellular space] + Water [cytosol] -> ADP [cytosol] + Fe2+ [cytosol] + proton [cytosol] + hydrogenphosphate [cytosol]. iron (II) transport via ABC system, no gene assigned.
- ATP [cytosol] + Fe3+ [extracellular space] + Water [cytosol] -> ADP [cytosol] + Fe3+ [cytosol] + proton [cytosol] + hydrogenphosphate [cytosol]. iron (III) transport via ABC system (EC 3.6.3.30), no gene assigned.
- Formate [extracellular space] <-> Formate [cytosol]. formate transport via diffusion, no gene assigned.
- D-Fructose [extracellular space] + Phosphoenolpyruvate [cytosol] -> D-Fructose 1-phosphate [cytosol] + Pyruvate [cytosol]. D-fructose transport via PEP:Pyr PTS, encoded by unknown gene and g.239945.CDS.1158 and unknown gene and g.239945.CDS.1380 and unknown gene.
- 2 L-fucose [extracellular space] + proton [extracellular space] <-> 2 L-fucose [cytosol] + proton [cytosol]. L-fucose transport via proton symport (2 per proton), no gene assigned.
- Fumarate [extracellular space] + proton [extracellular space] -> Fumarate [cytosol] + proton [cytosol]. fumarate irreversible transport via symport, no gene assigned.
- D-Galactosamine [extracellular space] + proton [extracellular space] <-> D-Galactosamine [cytosol] + proton [cytosol]. galactosamine transport (proton symport), no gene assigned.
- galactitol [extracellular space] + Phosphoenolpyruvate [cytosol] -> Galactitol 1-phosphate [cytosol] + Pyruvate [cytosol]. Galactitol transport via PEP:Pyr PTS, encoded by unknown gene and g.239945.CDS.1380 and g.239945.CDS.1158 and unknown genes.
- ATP [cytosol] + D-Galactose [extracellular space] + Water [cytosol] -> ADP [cytosol] + D-Galactose [cytosol] + proton [cytosol] + hydrogenphosphate [cytosol]. D-galactose transport via ABC system (EC 3.6.3.17), no gene assigned.
- D-Glucosamine [extracellular space] + Phosphoenolpyruvate [cytosol] -> D-Glucosamine 6-phosphate [cytosol] + Pyruvate [cytosol]. D-glucosamine transport via PEP:Pyr PTS, encoded by g.239945.CDS.1380 and g.239945.CDS.1158.
- ATP [cytosol] + D-glucose [extracellular space] + Water [cytosol] -> ADP [cytosol] + D-glucose [cytosol] + proton [cytosol] + hydrogenphosphate [cytosol]. D-glucose transport via ABC system (EC 3.6.3.17), encoded by (g.239945.CDS.575 or g.239945.CDS.1020 or g.239945.CDS.1488 or g.239945.CDS.1522 or g.239945.CDS.1280 or g.239945.CDS.1682) and (g.239945.CDS.1002 or g.239945.CDS.1586 or g.239945.CDS.1392 or g.239945.CDS.1892) and (g.239945.CDS.1439 or g.239945.CDS.1667 or g.239945.CDS.1419 or g.239945.CDS.1846).
- D-glucose [extracellular space] + Phosphoenolpyruvate [cytosol] -> D-Glucose 6-phosphate [cytosol] + Pyruvate [cytosol]. D-glucose transport via PEP:Pyr PTS, encoded by g.239945.CDS.1380 and unknown gene and g.239945.CDS.1158 and unknown genes.
- ATP [cytosol] + L-glutamine [extracellular space] + Water [cytosol] -> ADP [cytosol] + L-glutamine [cytosol] + proton [cytosol] + hydrogenphosphate [cytosol]. L-glutamine transport via ABC system (EC 3.6.3.21), encoded by g.239945.CDS.19 and unknown genes.
- L-glutamate [extracellular space] + proton [extracellular space] <-> L-glutamate [cytosol] + proton [cytosol]. L-glutamate transport via proton symport, reversible, no gene assigned.
- ATP [cytosol] + Glycyl-L-asparagine [extracellular space] + Water [cytosol] -> ADP [cytosol] + Glycyl-L-asparagine [cytosol] + proton [cytosol] + hydrogenphosphate [cytosol]. Glycyl-L-asparagine transport via ABC system, encoded by (g.239945.CDS.508 or g.239945.CDS.893) or g.239945.CDS.399 or (g.239945.CDS.882 or g.239945.CDS.326 or g.239945.CDS.1717 or g.239945.CDS.491) or (g.239945.CDS.666 or g.239945.CDS.321).
- ATP [cytosol] + Glycyl-L-aspartate [extracellular space] + Water [cytosol] -> ADP [cytosol] + Glycyl-L-aspartate [cytosol] + proton [cytosol] + hydrogenphosphate [cytosol]. Glycyl-L-aspartate transport via ABC system, encoded by (g.239945.CDS.508 or g.239945.CDS.893) or g.239945.CDS.399 or (g.239945.CDS.491 or g.239945.CDS.882 or g.239945.CDS.1717 or g.239945.CDS.326) or (g.239945.CDS.321 or g.239945.CDS.666).
- ATP [cytosol] + Gly-Cys [extracellular space] + Water [cytosol] -> ADP [cytosol] + Gly-Cys [cytosol] + proton [cytosol] + hydrogenphosphate [cytosol]. Gly-Cys ABC transporter, encoded by (g.239945.CDS.508 or g.239945.CDS.893) or g.239945.CDS.399 or (g.239945.CDS.326 or g.239945.CDS.1717 or g.239945.CDS.882 or g.239945.CDS.491) or (g.239945.CDS.321 or g.239945.CDS.666).
- Glycerol [cytosol] <-> Glycerol [extracellular space]. Glycerol Transport via Channel, encoded by g.239945.CDS.1602.
- ATP [cytosol] + Glycyl-L-glutamine [extracellular space] + Water [cytosol] -> ADP [cytosol] + Glycyl-L-glutamine [cytosol] + proton [cytosol] + hydrogenphosphate [cytosol]. Glycyl-L-glutamine transport via ABC system, encoded by (g.239945.CDS.508 or g.239945.CDS.893) or g.239945.CDS.399 or (g.239945.CDS.491 or g.239945.CDS.1717 or g.239945.CDS.326 or g.239945.CDS.882) or (g.239945.CDS.321 or g.239945.CDS.666).
- ATP [cytosol] + Glycyl-L-glutamate [extracellular space] + Water [cytosol] -> ADP [cytosol] + Glycyl-L-glutamate [cytosol] + proton [cytosol] + hydrogenphosphate [cytosol]. Glycyl-L-glutamate transport via ABC system, encoded by (g.239945.CDS.508 or g.239945.CDS.893) or g.239945.CDS.399 or (g.239945.CDS.882 or g.239945.CDS.1717 or g.239945.CDS.326 or g.239945.CDS.491) or (g.239945.CDS.321 or g.239945.CDS.666).
- Glycylleucine [extracellular space] + proton [extracellular space] -> Glycylleucine [cytosol] + proton [cytosol]. Transport of Glycylleucine by the Apical Pept1 Amino Acid Transporters, encoded by (g.239945.CDS.893 or g.239945.CDS.508) or g.239945.CDS.399 or (g.239945.CDS.491 or g.239945.CDS.326 or g.239945.CDS.1717 or g.239945.CDS.882) or (g.239945.CDS.666 or g.239945.CDS.321).
- ATP [cytosol] + Glycyl-L-methionine [extracellular space] + Water [cytosol] -> ADP [cytosol] + Glycyl-L-methionine [cytosol] + proton [cytosol] + hydrogenphosphate [cytosol]. Glycyl-L-methionine transport via ABC system, encoded by (g.239945.CDS.508 or g.239945.CDS.893) or g.239945.CDS.399 or (g.239945.CDS.326 or g.239945.CDS.1717 or g.239945.CDS.882 or g.239945.CDS.491) or (g.239945.CDS.321 or g.239945.CDS.666).
- ATP [cytosol] + Glycylphenylalanine [extracellular space] + Water [cytosol] -> ADP [cytosol] + Glycylphenylalanine [cytosol] + proton [cytosol] + hydrogenphosphate [cytosol]. Glycyl-L-phenylalanine transport via ABC system, encoded by (g.239945.CDS.893 or g.239945.CDS.508) or g.239945.CDS.399 or (g.239945.CDS.491 or g.239945.CDS.882 or g.239945.CDS.1717 or g.239945.CDS.326) or (g.239945.CDS.321 or g.239945.CDS.666).
- ATP [cytosol] + Glycylproline [extracellular space] + Water [cytosol] -> ADP [cytosol] + Glycylproline [cytosol] + proton [cytosol] + hydrogenphosphate [cytosol]. Glycyl-L-proline transport via ABC system, encoded by (g.239945.CDS.508 or g.239945.CDS.893) or g.239945.CDS.399 or (g.239945.CDS.882 or g.239945.CDS.1717 or g.239945.CDS.326 or g.239945.CDS.491) or (g.239945.CDS.666 or g.239945.CDS.321).
- ATP [cytosol] + Glycyl-L-tyrosine [extracellular space] + Water [cytosol] -> ADP [cytosol] + Glycyl-L-tyrosine [cytosol] + proton [cytosol] + hydrogenphosphate [cytosol]. Glycyl-L-tyrosine transport via ABC system, encoded by (g.239945.CDS.893 or g.239945.CDS.508) or g.239945.CDS.399 or (g.239945.CDS.326 or g.239945.CDS.1717 or g.239945.CDS.882 or g.239945.CDS.491) or (g.239945.CDS.666 or g.239945.CDS.321).
- Glycine [extracellular space] + proton [extracellular space] <-> Glycine [cytosol] + proton [cytosol]. Glycine Reversible Transport via Proton Symport, no gene assigned.
- Guanine [extracellular space] + proton [extracellular space] -> Guanine [cytosol] + proton [cytosol]. guanine transport in via proton symport, no gene assigned.
- Water [extracellular space] <-> Water [cytosol]. H2O Transport via Diffusion, no gene assigned.
- ATP [cytosol] + Water [cytosol] + Protoheme [extracellular space] -> ADP [cytosol] + proton [cytosol] + Protoheme [cytosol] + hydrogenphosphate [cytosol]. Heme transport via ABC system (EC 3.6.3.41), no gene assigned.
- ATP [cytosol] + Water [cytosol] + Hg2+ [cytosol] -> ADP [cytosol] + proton [cytosol] + Hg2+ [extracellular space] + hydrogenphosphate [cytosol]. Mercury (Hg+2) ABC transporter, encoded by g.239945.CDS.1316 or g.239945.CDS.786 or g.239945.CDS.1535.
- proton [extracellular space] + L-histidine [extracellular space] <-> proton [cytosol] + L-histidine [cytosol]. L-histidine reversible transport via proton symport, no gene assigned.
- ATP [cytosol] + Water [cytosol] + L-isoleucine [extracellular space] -> ADP [cytosol] + proton [cytosol] + L-isoleucine [cytosol] + hydrogenphosphate [cytosol]. L-isoleucine transport via ABC system, encoded by g.239945.CDS.32 or g.239945.CDS.695 or g.239945.CDS.438 or g.239945.CDS.107 or g.239945.CDS.352.
- proton [extracellular space] + L-isoleucine [extracellular space] <-> proton [cytosol] + L-isoleucine [cytosol]. L-isoleucine reversible transport via proton symport, encoded by g.239945.CDS.444.
- ATP [cytosol] + Water [cytosol] + Lactose [extracellular space] -> ADP [cytosol] + proton [cytosol] + Lactose [cytosol] + hydrogenphosphate [cytosol]. lactose transport via ABC system (import), no gene assigned.
- ATP [cytosol] + Water [cytosol] + L-leucine [extracellular space] -> ADP [cytosol] + proton [cytosol] + L-leucine [cytosol] + hydrogenphosphate [cytosol]. L-leucine transport via ABC system, encoded by g.239945.CDS.32 or g.239945.CDS.695 or g.239945.CDS.438 or g.239945.CDS.107 or g.239945.CDS.352.
- proton [extracellular space] + L-leucine [extracellular space] <-> proton [cytosol] + L-leucine [cytosol]. L-leucine reversible transport via proton symport, encoded by g.239945.CDS.444.
- ATP [cytosol] + Water [cytosol] + L-lysine [extracellular space] -> ADP [cytosol] + proton [cytosol] + L-lysine [cytosol] + hydrogenphosphate [cytosol]. L-lysine transport via ABC system (EC 3.6.3.21), encoded by g.239945.CDS.226.
- proton [extracellular space] + L-lactate [extracellular space] <-> proton [cytosol] + L-lactate [cytosol]. L-Lactate Reversible Transport via Proton Symport, no gene assigned.
- ATP [cytosol] + Water [cytosol] + Maltohexaose [extracellular space] -> ADP [cytosol] + proton [cytosol] + Maltohexaose [cytosol] + hydrogenphosphate [cytosol]. maltohexaose transport via ABC system, encoded by g.239945.CDS.460 or g.239945.CDS.982 or g.239945.CDS.682.
- ATP [cytosol] + Water [cytosol] + maltotriose [extracellular space] -> ADP [cytosol] + proton [cytosol] + maltotriose [cytosol] + hydrogenphosphate [cytosol]. Maltotriose transport via ABC system (EC 3.6.3), encoded by g.239945.CDS.982 and g.239945.CDS.682 and unknown gene and g.239945.CDS.460.
- ATP [cytosol] + Water [cytosol] + Maltose [extracellular space] -> ADP [cytosol] + proton [cytosol] + Maltose [cytosol] + hydrogenphosphate [cytosol]. maltose transport via ABC system (EC 3.6.3.19), encoded by g.239945.CDS.982 or ((g.239945.CDS.575 or g.239945.CDS.1522 or g.239945.CDS.1280 or g.239945.CDS.1020 or g.239945.CDS.1488 or g.239945.CDS.1682) and (g.239945.CDS.1846 or g.239945.CDS.1419 or g.239945.CDS.1439 or g.239945.CDS.1667) and (g.239945.CDS.1892 or g.239945.CDS.1392 or g.239945.CDS.1002 or g.239945.CDS.1586)) or (g.239945.CDS.460 and unknown gene and g.239945.CDS.682).
- Maltose [extracellular space] + Phosphoenolpyruvate [cytosol] -> Maltose 6-phosphate [cytosol] + Pyruvate [cytosol]. maltose transport via PEP:Pyr PTS, encoded by unknown gene and g.239945.CDS.1380 and unknown gene and g.239945.CDS.1158.
- ATP [cytosol] + Water [cytosol] + mannotriose (beta-1,4) [extracellular space] -> ADP [cytosol] + proton [cytosol] + mannotriose (beta-1,4) [cytosol] + hydrogenphosphate [cytosol]. mannotriose transport via ABC transporter, no gene assigned.
- D-Mannose [extracellular space] + Phosphoenolpyruvate [cytosol] -> D-Mannose 6-phosphate [cytosol] + Pyruvate [cytosol]. D-mannose transport via PEP:Pyr PTS, encoded by unknown gene and g.239945.CDS.1380 and unknown gene and g.239945.CDS.1158 and unknown gene.
- ATP [cytosol] + Water [cytosol] + Melibiose [extracellular space] -> ADP [cytosol] + proton [cytosol] + Melibiose [cytosol] + hydrogenphosphate [cytosol]. melibiose transport via ABC system (import), no gene assigned.
- ATP [cytosol] + Water [cytosol] + L-methionyl-L-alanine [extracellular space] -> ADP [cytosol] + proton [cytosol] + L-methionyl-L-alanine [cytosol] + hydrogenphosphate [cytosol]. L-methionyl-L-alanine transport via ABC system, encoded by (g.239945.CDS.893 or g.239945.CDS.508) or g.239945.CDS.399 or (g.239945.CDS.326 or g.239945.CDS.1717 or g.239945.CDS.882 or g.239945.CDS.491) or (g.239945.CDS.666 or g.239945.CDS.321).
- ATP [cytosol] + Water [cytosol] + D-Methionine [extracellular space] -> ADP [cytosol] + proton [cytosol] + D-Methionine [cytosol] + hydrogenphosphate [cytosol]. D-methionine transport via ABC system, encoded by (g.239945.CDS.703 or g.239945.CDS.1026) and (g.239945.CDS.1287 or g.239945.CDS.412) and unknown gene.
- ATP [cytosol] + Water [cytosol] + L-Methionine Sulfoxide [extracellular space] -> ADP [cytosol] + proton [cytosol] + L-Methionine Sulfoxide [cytosol] + hydrogenphosphate [cytosol]. L-methionine S-oxide transport via ABC system, encoded by unknown gene and (g.239945.CDS.1026 or g.239945.CDS.703) and (g.239945.CDS.412 or g.239945.CDS.1287).
- ATP [cytosol] + Water [cytosol] + L-methionine-R-sulfoxide [extracellular space] -> ADP [cytosol] + proton [cytosol] + L-methionine-R-sulfoxide [cytosol] + hydrogenphosphate [cytosol]. L-methionine R-oxide transport via ABC system, encoded by unknown gene and (g.239945.CDS.412 or g.239945.CDS.1287) and (g.239945.CDS.703 or g.239945.CDS.1026).
- ATP [cytosol] + Water [cytosol] + L-methionine [extracellular space] -> ADP [cytosol] + proton [cytosol] + L-methionine [cytosol] + hydrogenphosphate [cytosol]. L-methionine transport via ABC system, encoded by (g.239945.CDS.412 or g.239945.CDS.1287) and (g.239945.CDS.1026 or g.239945.CDS.703) and unknown gene.
- Menaquinone 8 [cytosol] <-> Menaquinone 8 [extracellular space]. Menaquinone Secretion/ Uptake (Menaquinone 8), no gene assigned.
- D-Mannitol [extracellular space] + Phosphoenolpyruvate [cytosol] -> D-Mannitol 1-phosphate [cytosol] + Pyruvate [cytosol]. mannitol transport via PEP:Pyr PTS, encoded by unknown genes and g.239945.CDS.1158 and unknown gene and g.239945.CDS.1380.
- proton [extracellular space] + Mn2+ [extracellular space] -> proton [cytosol] + Mn2+ [cytosol]. manganese transport in via proton symport, encoded by g.239945.CDS.149.
- 5-Methyltetrahydrofolate [cytosol] -> 5-Methyltetrahydrofolate [extracellular space]. Transport of Thf, Extracellular, no gene assigned.
- proton [cytosol] + Nicotinate [cytosol] <-> proton [extracellular space] + Nicotinate [extracellular space]. Nicotinic acid transport by proton symport reversible, no gene assigned.
- proton [extracellular space] + Sodium [cytosol] <-> proton [cytosol] + Sodium [extracellular space]. Sodium Proton Antiporter (H:Na Is 1:1), encoded by g.239945.CDS.762 or g.239945.CDS.1483 or (unknown gene and g.239945.CDS.1483).
- Ammonium [extracellular space] <-> Ammonium [cytosol]. Transport of Ammonium ion (EC 3.2.1.18), no gene assigned.
- O2 [extracellular space] <-> O2 [cytosol]. O2 Transport (Diffusion), no gene assigned.
- proton [extracellular space] + octadecanoate (n-C18:0) [extracellular space] -> proton [cytosol] + octadecanoate (n-C18:0) [cytosol]. Octadecanoate transport via proton symport, no gene assigned.
- ATP [cytosol] + Water [cytosol] + Ornithine [extracellular space] -> ADP [cytosol] + proton [cytosol] + Ornithine [cytosol] + hydrogenphosphate [cytosol]. ornithine transport via ABC system (EC 3.6.3.21), encoded by g.239945.CDS.226.
- proton [extracellular space] + Orotate [extracellular space] -> proton [cytosol] + Orotate [cytosol]. Orotate Transporter, no gene assigned.
- ATP [cytosol] + Water [cytosol] + Lead [cytosol] -> ADP [cytosol] + proton [cytosol] + Lead [extracellular space] + hydrogenphosphate [cytosol]. Lead (Pb+2) ABC transporter, encoded by g.239945.CDS.786 or g.239945.CDS.1316 or g.239945.CDS.1535.
- proton [extracellular space] + L-phenylalanine [extracellular space] <-> proton [cytosol] + L-phenylalanine [cytosol]. L-phenylalanine reversible transport via proton symport, encoded by unknown gene and g.239945.CDS.965.
- ATP [cytosol] + Water [cytosol] + hydrogenphosphate [extracellular space] -> ADP [cytosol] + proton [cytosol] + 2 hydrogenphosphate [cytosol]. phosphate transport via ABC system (EC 3.6.3.27), encoded by g.239945.CDS.1345 and g.239945.CDS.1187 and g.239945.CDS.1471 and g.239945.CDS.1178.
- Sodium [extracellular space] + (R)-Pantothenate [extracellular space] -> Sodium [cytosol] + (R)-Pantothenate [cytosol]. Pantothenate sodium symporter, no gene assigned.
- Sodium [extracellular space] + L-proline [extracellular space] <-> Sodium [cytosol] + L-proline [cytosol]. proline transporter, encoded by g.239945.CDS.1699.
- ATP [cytosol] + Water [cytosol] + Pyridoxamine [extracellular space] -> ADP [cytosol] + proton [cytosol] + hydrogenphosphate [cytosol] + Pyridoxamine [cytosol]. Pyridoxamine transport via ECF transporter, no gene assigned.
- ATP [cytosol] + Water [cytosol] + Pyridoxine [extracellular space] -> ADP [cytosol] + proton [cytosol] + hydrogenphosphate [cytosol] + Pyridoxine [cytosol]. Pyridoxine transport via ECF transporter, no gene assigned.
- ATP [cytosol] + Water [cytosol] + Pyridoxal [extracellular space] -> ADP [cytosol] + proton [cytosol] + hydrogenphosphate [cytosol] + Pyridoxal [cytosol]. Pyridoxal transport via ECF transporter, no gene assigned.
- ATP [cytosol] + Water [cytosol] + Ubiquinone-8 [extracellular space] -> ADP [cytosol] + proton [cytosol] + hydrogenphosphate [cytosol] + Ubiquinone-8 [cytosol]. Ubiquinone-8 uptake via ABC transporter, no gene assigned.
- ATP [cytosol] + Water [cytosol] + Raffinose [extracellular space] -> ADP [cytosol] + proton [cytosol] + hydrogenphosphate [cytosol] + Raffinose [cytosol]. raffinose transport via ABC system (import), no gene assigned.
- proton [extracellular space] + Riboflavin [extracellular space] <-> proton [cytosol] + Riboflavin [cytosol]. riboflavin transport in via proton symport reversible, encoded by g.239945.CDS.1844.
- Phosphoenolpyruvate [cytosol] + Salicin [extracellular space] -> Pyruvate [cytosol] + Salicin 6-phosphate [cytosol]. salicin transport via PEP:Pyr PTS, encoded by g.239945.CDS.409 and g.239945.CDS.409 and g.239945.CDS.1380 and g.239945.CDS.409 and g.239945.CDS.1158.
- Phosphoenolpyruvate [cytosol] + D-glucitol [extracellular space] -> Pyruvate [cytosol] + D-Sorbitol 6-phosphate [cytosol]. D sorbitol transport via PEPPyr PTS, encoded by g.239945.CDS.1158 and unknown gene and g.239945.CDS.1380 and unknown genes.
- proton [extracellular space] + L-serine [extracellular space] <-> proton [cytosol] + L-serine [cytosol]. L-serine reversible transport via proton symport, no gene assigned.
- ATP [cytosol] + Water [cytosol] + Siroheme [extracellular space] -> ADP [cytosol] + proton [cytosol] + hydrogenphosphate [cytosol] + Siroheme [cytosol]. Siroheme transport via ABC system, no gene assigned.
- ATP [cytosol] + Water [cytosol] + Spermidine [extracellular space] -> ADP [cytosol] + proton [cytosol] + hydrogenphosphate [cytosol] + Spermidine [cytosol]. spermidine transport via ABC system (EC 3.6.3.31), no gene assigned.
- proton [cytosol] + Serotonin [cytosol] -> proton [extracellular space] + Serotonin [extracellular space]. Dopamine transport out via proton symport, no gene assigned.
- ATP [cytosol] + Water [cytosol] + Stachyose [extracellular space] -> ADP [cytosol] + proton [cytosol] + hydrogenphosphate [cytosol] + Stachyose [cytosol]. stachyose transport via ABC system (import), no gene assigned.
- proton [extracellular space] + Succinate [extracellular space] <-> proton [cytosol] + Succinate [cytosol]. succinate transport via proton symport, no gene assigned.
- Phosphoenolpyruvate [cytosol] + Sucrose [extracellular space] -> Pyruvate [cytosol] + Sucrose 6-phosphate [cytosol]. sucrose transport via PEP:Pyr PTS (EC 2.7.1.69), encoded by g.239945.CDS.1158 and unknown genes and g.239945.CDS.1380.
- ATP [cytosol] + Water [cytosol] + sulfate [extracellular space] -> ADP [cytosol] + proton [cytosol] + hydrogenphosphate [cytosol] + sulfate [cytosol]. sulfate transport via ABC system (EC 3.6.3.25), encoded by g.239945.CDS.971 and unknown genes.
- 5,6,7,8-Tetrahydrofolate [cytosol] -> 5,6,7,8-Tetrahydrofolate [extracellular space]. Tetrahydrofolate secretion, no gene assigned.
- ATP [cytosol] + Water [cytosol] + Thiamin [extracellular space] -> ADP [cytosol] + proton [cytosol] + hydrogenphosphate [cytosol] + Thiamin [cytosol]. thiamine transport via ABC system, encoded by (g.239945.CDS.1046 and unknown genes and g.239945.CDS.1780 and g.239945.CDS.1800).
- proton [cytosol] + Thiamin [extracellular space] <-> proton [extracellular space] + Thiamin [cytosol]. Thiamine Transport in via Proton Antiport, encoded by g.239945.CDS.773.
- proton [extracellular space] + L-threonine [extracellular space] <-> proton [cytosol] + L-threonine [cytosol]. L-threonine reversible transport via proton symport, no gene assigned.
- Phosphoenolpyruvate [cytosol] + Trehalose [extracellular space] -> Pyruvate [cytosol] + alpha,alpha-Trehalose 6-phosphate [cytosol]. trehalose transport via PEP:Pyr PTS (EC 2.7.1.69), encoded by unknown gene and g.239945.CDS.1158 and g.239945.CDS.1380 and unknown gene.
- proton [extracellular space] + L-tryptophan [extracellular space] <-> proton [cytosol] + L-tryptophan [cytosol]. L-tryptophan reversible transport via proton symport, encoded by g.239945.CDS.965.
- proton [cytosol] + Tryptamine [cytosol] -> proton [extracellular space] + Tryptamine [extracellular space]. Tryptamine transport out via proton symport, no gene assigned.
- ATP [cytosol] + Water [cytosol] + thiosulfate(2-) [extracellular space] -> ADP [cytosol] + proton [cytosol] + hydrogenphosphate [cytosol] + thiosulfate(2-) [cytosol]. thiosulfate transport via ABC system (EC 3.6.3.25), encoded by g.239945.CDS.971.
- proton [extracellular space] + L-tyrosine [extracellular space] <-> proton [cytosol] + L-tyrosine [cytosol]. L-tyrosine reversible transport via proton symport, encoded by g.239945.CDS.965.
- proton [extracellular space] + uracil [extracellular space] -> proton [cytosol] + uracil [cytosol]. uracil transport in via proton symport, encoded by g.239945.CDS.773.
- ATP [cytosol] + Water [cytosol] + L-valine [extracellular space] -> ADP [cytosol] + proton [cytosol] + hydrogenphosphate [cytosol] + L-valine [cytosol]. L-valine transport via ABC system, encoded by g.239945.CDS.32 or g.239945.CDS.695 or g.239945.CDS.438 or g.239945.CDS.107 or g.239945.CDS.352.
- proton [extracellular space] + L-valine [extracellular space] <-> proton [cytosol] + L-valine [cytosol]. L-valine reversible transport via proton symport, encoded by g.239945.CDS.444.
- proton [extracellular space] + Xanthine [extracellular space] -> proton [cytosol] + Xanthine [cytosol]. xanthine transport in via proton symport, encoded by g.239945.CDS.1288 or g.239945.CDS.1022.
- ATP [cytosol] + Water [cytosol] + aldehydo-D-xylose [extracellular space] -> ADP [cytosol] + proton [cytosol] + hydrogenphosphate [cytosol] + aldehydo-D-xylose [cytosol]. D-xylose transport via ABC system, no gene assigned.
- Chloride [extracellular space] <-> Chloride [cytosol]. Major Facilitator(MFS) TCDB:2.A.1.14.6, encoded by g.239945.CDS.1382 or g.239945.CDS.1861.
- ATP [cytosol] + Cu2+ [extracellular space] + Water [cytosol] -> ADP [cytosol] + Cu2+ [cytosol] + proton [cytosol] + hydrogenphosphate [cytosol]. Copper transport via ABC system (EC 3.6.3.4), encoded by g.239945.CDS.1535 or g.239945.CDS.786 or g.239945.CDS.1316.
- ATP [cytosol] + Cu2+ [cytosol] + Water [cytosol] -> ADP [cytosol] + Cu2+ [extracellular space] + proton [cytosol] + hydrogenphosphate [cytosol]. Copper export via ATPase (EC 3.6.3, 3.6.3.4), encoded by g.239945.CDS.1535 or g.239945.CDS.786 or g.239945.CDS.1316.
- ATP [cytosol] + Folate [extracellular space] + Water [cytosol] -> ADP [cytosol] + Folate [cytosol] + proton [cytosol] + hydrogenphosphate [cytosol]. Folate transport via ECF transporter, no gene assigned.
- Folate [cytosol] -> Folate [extracellular space]. Folate secretion, no gene assigned.
- ATP [cytosol] + Water [cytosol] + magnesium [extracellular space] -> ADP [cytosol] + proton [cytosol] + magnesium [cytosol] + hydrogenphosphate [cytosol]. magnesium transport via ABC system (EC 3.6.3.2), no gene assigned.
- magnesium [cytosol] <-> magnesium [extracellular space]. magnesium transport in/out via permease (no H+), encoded by g.239945.CDS.1301.
- ATP [cytosol] + Water [cytosol] + D-ribose [cytosol] -> ADP [cytosol] + proton [cytosol] + hydrogenphosphate [cytosol] + D-ribose [extracellular space]. D-ribose transport out via ABC system, encoded by g.239945.CDS.1622 and unknown gene and g.239945.CDS.1462 and unknown gene.
- ATP [cytosol] + Water [cytosol] + D-ribose [extracellular space] -> ADP [cytosol] + proton [cytosol] + hydrogenphosphate [cytosol] + D-ribose [cytosol]. D-ribose transport via ABC system (EC 3.6.3.17), encoded by g.239945.CDS.1622 and unknown gene and g.239945.CDS.1462 and unknown gene.

Genes: g.239945.CDS.1158, g.239945.CDS.1380, g.239945.CDS.893, g.239945.CDS.508, g.239945.CDS.399, g.239945.CDS.491, g.239945.CDS.882, g.239945.CDS.326, g.239945.CDS.1717, g.239945.CDS.666, g.239945.CDS.321, g.239945.CDS.773, g.239945.CDS.409, g.239945.CDS.1682, g.239945.CDS.575, g.239945.CDS.1280, g.239945.CDS.1522, g.239945.CDS.1488, g.239945.CDS.1020, g.239945.CDS.1667, g.239945.CDS.1439, g.239945.CDS.1846, g.239945.CDS.1419, g.239945.CDS.1892, g.239945.CDS.1392, g.239945.CDS.1586, g.239945.CDS.1002, g.239945.CDS.1542, g.239945.CDS.1137, g.239945.CDS.984, g.239945.CDS.1767, g.239945.CDS.1484, g.239945.CDS.1535, g.239945.CDS.786, g.239945.CDS.1316, g.239945.CDS.312, g.239945.CDS.1301, g.239945.CDS.1622, g.239945.CDS.1462, g.239945.CDS.19, g.239945.CDS.1602, g.239945.CDS.32, g.239945.CDS.695, g.239945.CDS.438, g.239945.CDS.107, g.239945.CDS.352, g.239945.CDS.444, g.239945.CDS.1377, g.239945.CDS.1266, g.239945.CDS.226, g.239945.CDS.460, g.239945.CDS.982, g.239945.CDS.682, g.239945.CDS.703, g.239945.CDS.1026, g.239945.CDS.1287, g.239945.CDS.412, g.239945.CDS.149, g.239945.CDS.762, g.239945.CDS.1483, g.239945.CDS.965, g.239945.CDS.1345, g.239945.CDS.1187, g.239945.CDS.1471, g.239945.CDS.1178, g.239945.CDS.1699, g.239945.CDS.1844, g.239945.CDS.971, g.239945.CDS.1046, g.239945.CDS.1780, g.239945.CDS.1800, g.239945.CDS.1288, g.239945.CDS.1022, g.239945.CDS.802, g.239945.CDS.187, g.239945.CDS.1506, g.239945.CDS.937, g.239945.CDS.1382, g.239945.CDS.1861

Subsystem: Transport, extracellular